Organism: Secale cereale
Source: MapMan bin assignment (PLAZA 5.0)

Genes assigned to this bin (4):
GWHGASIY035296, GWHGASIY035297, GWHGASIY035299, GWHGASIY039055

MapMan bin: Protein homeostasis > proteolysis > metallopeptidase activities > aminopeptidase activities > M24-class methionyl aminopeptidase (MAP2)
Identifier: 19.4.5.6.2
Parent bin: Protein homeostasis > proteolysis > metallopeptidase activities > aminopeptidase activities
